N-acetylneuraminate metabolism in Nonomuraea phyllanthi

Class: Amino-sugar metabolism. Proteins placed by automatic annotation (unreviewed entries).

Member: N-acylneuraminate cytidylyltransferase (EC 2.7.7.43). Genes: FH608_049805 (A0A5C4UVB9)
  an N-acylneuraminate + CTP = a CMP-N-acyl-beta-neuraminate + diphosphate [RHEA:11344]
